Organism: Lotus japonicus
Source: MapMan bin assignment (PLAZA 5.0)

Genes assigned to this bin (3):
- Lj5g0001355
- Lj4g0027050
- Lj5g0025235

MapMan bin: Phytohormone action > cytokinin > biosynthesis > adenylate isopentenyltransferase
Identifier: 11.4.1.1
Parent bin: Phytohormone action > cytokinin > biosynthesis
